Lipopolysaccharide biosynthesis in Lelliottia amnigena
Subsystem of Lelliottia_amnigena_S43_bc43_testmultiplegenomes (TheMEMOLab/SalmonMicrobialGenomeAtlas_SMGA), a genome-scale metabolic model of Lelliottia amnigena. It holds 19 reactions and 38 genes.
The model file names no subsystems; reactions are grouped by the subsystem or pathway that their identifiers have in BiGG, VMH, KEGG or MetaCyc, so a group may be only a fragment of its pathway.

1. phosphoenolpyruvate D arabinose 5 phosphate C 1 carboxyvinyltransferase phosphate hydrolysing 2 carboxy 2 oxoethyl forming (R_rxn02331), EC 2.5.1.55, 4.1.2.16
   H2O + Phosphoenolpyruvate + D-Arabinose 5-phosphate => Phosphate + 3-Deoxy-D-manno-octulosonate 8-phosphate  (cytosol)
   Genes: Lelliottia_amnigena_S43_bc43__testmultiplegenomes.RAST.CDS.2321 or Lelliottia_amnigena_S43_bc43__testmultiplegenomes.RAST.CDS.2322

2. 3 Deoxy D manno octulosonate 8 phosphate 8 phosphohydrolase (R_rxn02404), EC 3.1.3.45
   H2O + 3-Deoxy-D-manno-octulosonate 8-phosphate => Phosphate + 3-Deoxy-D-manno-2-octulosonate  (cytosol)
   Genes: Lelliottia_amnigena_S43_bc43__testmultiplegenomes.RAST.CDS.4093

3. CTP 3 deoxy D manno octulosonate cytidylyltransferase (R_rxn02405), EC 2.7.7.38
   CTP + 3-Deoxy-D-manno-2-octulosonate => H+ + Diphosphate + CMP-3-deoxy-D-manno-octulosonate  (cytosol)
   Genes: Lelliottia_amnigena_S43_bc43__testmultiplegenomes.RAST.CDS.6992 or Lelliottia_amnigena_S43_bc43__testmultiplegenomes.RAST.CDS.6991

4. CMP 3 deoxy D manno oct 2 ulosonate lipid IVA 3 deoxy D manno oct 2 ulosonate transferase (R_rxn03182), EC 2.4.99.12
   CMP-3-deoxy-D-manno-octulosonate + 2,3,2'3'-Tetrakis(beta-hydroxymyristoyl)-D-glucosaminyl-1,6-beta-D-glucosamine 1,4'-bisphosphate <=> H+ + CMP + KDO-lipid IV(A)  (cytosol)
   Genes: Lelliottia_amnigena_S43_bc43__testmultiplegenomes.RAST.CDS.483 or Lelliottia_amnigena_S43_bc43__testmultiplegenomes.RAST.CDS.481 or Lelliottia_amnigena_S43_bc43__testmultiplegenomes.RAST.CDS.482 or Lelliottia_amnigena_S43_bc43__testmultiplegenomes.RAST.CDS.484

5. CMP 3 deoxy D manno oct 2 ulosonate KDO lipid IVA 3 deoxy D manno oct 2 ulosonate transferase (R_rxn03439), EC 2.4.99.13
   CMP-3-deoxy-D-manno-octulosonate + KDO-lipid IV(A) <=> H+ + CMP + KDO(2)-lipid IV(A)  (cytosol)
   Genes: Lelliottia_amnigena_S43_bc43__testmultiplegenomes.RAST.CDS.483 or Lelliottia_amnigena_S43_bc43__testmultiplegenomes.RAST.CDS.481 or Lelliottia_amnigena_S43_bc43__testmultiplegenomes.RAST.CDS.484 or Lelliottia_amnigena_S43_bc43__testmultiplegenomes.RAST.CDS.482

6. R05146 (R_rxn06865), EC 2.3.1.-, 2.3.1.241
   KDO(2)-lipid IV(A) + Dodecanoyl-ACP (n-C12:0ACP) => ACP + KDO(2)-lipid IV(A) with laurate  (cytosol)
   Genes: Lelliottia_amnigena_S43_bc43__testmultiplegenomes.RAST.CDS.7247

7. R05075 (R_rxn06848), EC 2.3.1.-
   Myristoyl-ACP (n-C14:0ACP) + KDO(2)-lipid IV(A) with laurate => ACP + KDO(2)-lipid (A)  (cytosol)
   Genes: Lelliottia_amnigena_S43_bc43__testmultiplegenomes.RAST.CDS.2479 or Lelliottia_amnigena_S43_bc43__testmultiplegenomes.RAST.CDS.2478 or Lelliottia_amnigena_S43_bc43__testmultiplegenomes.RAST.CDS.2480

8. D glycero beta D manno heptose 7 phosphate aldose ketose isomerase (R_rxn03917), EC 5.3.1.28
   Sedoheptulose 7-phosphate <=> D-Glycero-D-manno-heptose 7-phosphate  (cytosol)
   Genes: Lelliottia_amnigena_S43_bc43__testmultiplegenomes.RAST.CDS.5950 or Lelliottia_amnigena_S43_bc43__testmultiplegenomes.RAST.CDS.5951

9. ATP D glycero beta D manno heptose 7 phosphate 1 phosphotransferase (R_rxn03918), EC 2.7.1.167
   ATP + D-Glycero-D-manno-heptose 7-phosphate => H+ + ADP + D-Glycero-D-manno-heptose 1,7-bisphosphate  (cytosol)
   Genes: (Lelliottia_amnigena_S43_bc43__testmultiplegenomes.RAST.CDS.3821 or Lelliottia_amnigena_S43_bc43__testmultiplegenomes.RAST.CDS.3824 or Lelliottia_amnigena_S43_bc43__testmultiplegenomes.RAST.CDS.3822 or Lelliottia_amnigena_S43_bc43__testmultiplegenomes.RAST.CDS.3823) or (Lelliottia_amnigena_S43_bc43__testmultiplegenomes.RAST.CDS.3823 or Lelliottia_amnigena_S43_bc43__testmultiplegenomes.RAST.CDS.3822 or Lelliottia_amnigena_S43_bc43__testmultiplegenomes.RAST.CDS.3824 or Lelliottia_amnigena_S43_bc43__testmultiplegenomes.RAST.CDS.3821)

10. D glycero beta D manno heptose 1 7 bisphosphate 7 phosphohydrolase (R_rxn03919), EC 3.1.3.82
   H2O + D-Glycero-D-manno-heptose 1,7-bisphosphate => Phosphate + D-Glycero-D-manno-heptose 1-phosphate  (cytosol)
   Genes: Lelliottia_amnigena_S43_bc43__testmultiplegenomes.RAST.CDS.5925 or Lelliottia_amnigena_S43_bc43__testmultiplegenomes.RAST.CDS.5926

11. ATP D glycero beta D manno heptose 1 phosphate adenylyltransferase (R_rxn03916), EC 2.7.7.70
   ATP + D-Glycero-D-manno-heptose 1-phosphate => Diphosphate + ADP-D-glycero-D-manno-heptose  (cytosol)
   Genes: (Lelliottia_amnigena_S43_bc43__testmultiplegenomes.RAST.CDS.3821 or Lelliottia_amnigena_S43_bc43__testmultiplegenomes.RAST.CDS.3824 or Lelliottia_amnigena_S43_bc43__testmultiplegenomes.RAST.CDS.3823 or Lelliottia_amnigena_S43_bc43__testmultiplegenomes.RAST.CDS.3822) or (Lelliottia_amnigena_S43_bc43__testmultiplegenomes.RAST.CDS.3824 or Lelliottia_amnigena_S43_bc43__testmultiplegenomes.RAST.CDS.3821 or Lelliottia_amnigena_S43_bc43__testmultiplegenomes.RAST.CDS.3823 or Lelliottia_amnigena_S43_bc43__testmultiplegenomes.RAST.CDS.3822)

12. ADP D glycero D manno heptose 6 epimerase (R_rxn03511), EC 5.1.3.20
   ADP-D-glycero-D-manno-heptose <=> ADP-L-glycero-D-manno-heptose  (cytosol)
   Genes: Lelliottia_amnigena_S43_bc43__testmultiplegenomes.RAST.CDS.455 or Lelliottia_amnigena_S43_bc43__testmultiplegenomes.RAST.CDS.454

13. 3 Hydroxytetradecanoly acyl carrier protein UDP N acetyl glucosamine 3 O 3 hydroxytetradecanoyltransferase (R_rxn06729), EC 2.3.1.129
   H+ + UDP-N-acetyl-D-glucosamine + (R)-3-Hydroxytetradecanoyl-[acyl-carrier protein] => UDP-3-O-(3-hydroxytetradecanoyl)-N-acetylglucosamine + ACP  (cytosol)
   Genes: (Lelliottia_amnigena_S43_bc43__testmultiplegenomes.RAST.CDS.5878 or Lelliottia_amnigena_S43_bc43__testmultiplegenomes.RAST.CDS.5879) or Lelliottia_amnigena_S43_bc43__testmultiplegenomes.RAST.CDS.7306

14. UDP 3 O 3R 3 hydroxymyristoyl N acetylglucosamine amidohydrolase (R_rxn03146), EC 3.5.1.108
   H2O + UDP-3-O-(3-hydroxytetradecanoyl)-N-acetylglucosamine <=> Acetate + UDP-3-O-(3-hydroxytetradecanoyl)-D-glucosamine  (cytosol)
   Genes: Lelliottia_amnigena_S43_bc43__testmultiplegenomes.RAST.CDS.5698 or Lelliottia_amnigena_S43_bc43__testmultiplegenomes.RAST.CDS.5700 or Lelliottia_amnigena_S43_bc43__testmultiplegenomes.RAST.CDS.5697 or Lelliottia_amnigena_S43_bc43__testmultiplegenomes.RAST.CDS.5699

15. 3R 3 hydroxymyristoyl acyl carrier protein UDP 3 O 3R 3 hydroxymyristoyl alpha D glucosamine N acetyltransferase (R_rxn06723), EC 2.3.1.191
   UDP-3-O-(3-hydroxytetradecanoyl)-D-glucosamine + (R)-3-Hydroxytetradecanoyl-[acyl-carrier protein] => UDP-2,3-bis(3-hydroxytetradecanoyl)glucosamine + ACP  (cytosol)
   Genes: Lelliottia_amnigena_S43_bc43__testmultiplegenomes.RAST.CDS.5874 or Lelliottia_amnigena_S43_bc43__testmultiplegenomes.RAST.CDS.5875 or Lelliottia_amnigena_S43_bc43__testmultiplegenomes.RAST.CDS.5876

16. UDP 2 3 bis3R 3 hydroxymyristoyl alpha D glucosamine 2 3 bis3R 3 hydroxymyristoyl beta D glucosaminyl 1 phosphate phosphohydrolase (R_rxn03130), EC 3.6.1.54
   H2O + UDP-2,3-bis(3-hydroxytetradecanoyl)glucosamine => 2 H+ + UMP + 2,3-Bis(3-hydroxytetradecanoyl)-beta-D-glucosaminyl 1-phosphate  (cytosol)
   Genes: Lelliottia_amnigena_S43_bc43__testmultiplegenomes.RAST.CDS.6276

17. UDP 2 3 bis3 hydroxytetradecanoylglucosamine 2 3 bis 3 hydroxytetradecanoyl alpha D glucosaminyl 1 phosphate 2 3 bis3 hydroxytetradecanoyl glucosaminyltransferase (R_rxn03159), EC 2.4.1.182
   UDP-2,3-bis(3-hydroxytetradecanoyl)glucosamine + 2,3-Bis(3-hydroxytetradecanoyl)-beta-D-glucosaminyl 1-phosphate <=> UDP + Lipid A Disaccharide  (cytosol)
   Genes: Lelliottia_amnigena_S43_bc43__testmultiplegenomes.RAST.CDS.5880 or Lelliottia_amnigena_S43_bc43__testmultiplegenomes.RAST.CDS.5881

18. ATP 2 3 2 3 tetrakis3 hydroxytetradecanoyl D glucosaminyl beta D 1 6 glucosaminyl alpha phosphate 4 O phosphotransferase (R_rxn03181), EC 2.7.1.130
   ATP + Lipid A Disaccharide => H+ + ADP + 2,3,2'3'-Tetrakis(beta-hydroxymyristoyl)-D-glucosaminyl-1,6-beta-D-glucosamine 1,4'-bisphosphate  (cytosol)
   Genes: Lelliottia_amnigena_S43_bc43__testmultiplegenomes.RAST.CDS.6986 or Lelliottia_amnigena_S43_bc43__testmultiplegenomes.RAST.CDS.6985

19. D glycero alpha D manno heptose 7 phosphate aldose ketose isomerase (R_rxn16611), EC 5.3.1.28
   Sedoheptulose 7-phosphate <=> (5R)-5-[(1R)-1-hydroxy-2-(phosphonatooxy)ethyl]-alpha-D-lyxopyranose  (cytosol)
   Genes: Lelliottia_amnigena_S43_bc43__testmultiplegenomes.RAST.CDS.5951 or Lelliottia_amnigena_S43_bc43__testmultiplegenomes.RAST.CDS.5950

Genes: Lelliottia_amnigena_S43_bc43__testmultiplegenomes.RAST.CDS.2321, Lelliottia_amnigena_S43_bc43__testmultiplegenomes.RAST.CDS.2322, Lelliottia_amnigena_S43_bc43__testmultiplegenomes.RAST.CDS.4093, Lelliottia_amnigena_S43_bc43__testmultiplegenomes.RAST.CDS.6992, Lelliottia_amnigena_S43_bc43__testmultiplegenomes.RAST.CDS.6991, Lelliottia_amnigena_S43_bc43__testmultiplegenomes.RAST.CDS.6276, Lelliottia_amnigena_S43_bc43__testmultiplegenomes.RAST.CDS.5698, Lelliottia_amnigena_S43_bc43__testmultiplegenomes.RAST.CDS.5700, Lelliottia_amnigena_S43_bc43__testmultiplegenomes.RAST.CDS.5697, Lelliottia_amnigena_S43_bc43__testmultiplegenomes.RAST.CDS.5699, Lelliottia_amnigena_S43_bc43__testmultiplegenomes.RAST.CDS.5880, Lelliottia_amnigena_S43_bc43__testmultiplegenomes.RAST.CDS.5881, Lelliottia_amnigena_S43_bc43__testmultiplegenomes.RAST.CDS.6986, Lelliottia_amnigena_S43_bc43__testmultiplegenomes.RAST.CDS.6985, Lelliottia_amnigena_S43_bc43__testmultiplegenomes.RAST.CDS.483, Lelliottia_amnigena_S43_bc43__testmultiplegenomes.RAST.CDS.481, Lelliottia_amnigena_S43_bc43__testmultiplegenomes.RAST.CDS.482, Lelliottia_amnigena_S43_bc43__testmultiplegenomes.RAST.CDS.484, Lelliottia_amnigena_S43_bc43__testmultiplegenomes.RAST.CDS.455, Lelliottia_amnigena_S43_bc43__testmultiplegenomes.RAST.CDS.454, Lelliottia_amnigena_S43_bc43__testmultiplegenomes.RAST.CDS.3821, Lelliottia_amnigena_S43_bc43__testmultiplegenomes.RAST.CDS.3824, Lelliottia_amnigena_S43_bc43__testmultiplegenomes.RAST.CDS.3823, Lelliottia_amnigena_S43_bc43__testmultiplegenomes.RAST.CDS.3822, Lelliottia_amnigena_S43_bc43__testmultiplegenomes.RAST.CDS.5950, Lelliottia_amnigena_S43_bc43__testmultiplegenomes.RAST.CDS.5951, Lelliottia_amnigena_S43_bc43__testmultiplegenomes.RAST.CDS.5925, Lelliottia_amnigena_S43_bc43__testmultiplegenomes.RAST.CDS.5926, Lelliottia_amnigena_S43_bc43__testmultiplegenomes.RAST.CDS.5874, Lelliottia_amnigena_S43_bc43__testmultiplegenomes.RAST.CDS.5875, Lelliottia_amnigena_S43_bc43__testmultiplegenomes.RAST.CDS.5876, Lelliottia_amnigena_S43_bc43__testmultiplegenomes.RAST.CDS.5878, Lelliottia_amnigena_S43_bc43__testmultiplegenomes.RAST.CDS.5879, Lelliottia_amnigena_S43_bc43__testmultiplegenomes.RAST.CDS.7306, Lelliottia_amnigena_S43_bc43__testmultiplegenomes.RAST.CDS.2479, Lelliottia_amnigena_S43_bc43__testmultiplegenomes.RAST.CDS.2478, Lelliottia_amnigena_S43_bc43__testmultiplegenomes.RAST.CDS.2480, Lelliottia_amnigena_S43_bc43__testmultiplegenomes.RAST.CDS.7247